Pathway: Tryptophan metabolism - Alkalimarinus sediminis
KEGG pathway asem00380
Organism: Alkalimarinus sediminis (Prokaryotes > Bacteria > other Gammaproteobacteria > Alkalimarinus)
Genes are placed on KEGG's reference pathway by orthology. The organism may not use every step.
Class: Metabolism > Amino acid metabolism

Reactions
  (Indol-3-yl)acetamide => Indole-3-acetate. (Indol-3-yl)acetamide + H2O <=> Indole-3-acetate + Ammonia (R03096, EC 3.5.1.4). Catalysed by amidase: NNL22_00585.
  2-Oxoadipate => Glutaryl-CoA. 2-Oxoadipate + CoA + NAD+ <=> Glutaryl-CoA + CO2 + NADH + H+ (R01933, EC 1.2.1.-). Catalysed by dihydrolipoyl dehydrogenase: lpdA (NNL22_04925), NNL22_15315; 2-oxoglutarate dehydrogenase E2 component (dihydrolipoamide succinyltransferase): odhB (NNL22_04920).
  Glutaryl-CoA => Crotonoyl-CoA. Glutaryl-CoA + Electron-transferring flavoprotein <=> Crotonoyl-CoA + Reduced electron-transferring flavoprotein + CO2 (R02488, EC 1.3.8.6). Catalysed by glutaryl-CoA dehydrogenase: NNL22_07305.
  Crotonoyl-CoA => (S)-3-Hydroxybutanoyl-CoA. (S)-3-Hydroxybutanoyl-CoA <=> Crotonoyl-CoA + H2O (R03026, EC 4.2.1.17). Catalysed by 3-hydroxyacyl-CoA dehydrogenase / enoyl-CoA hydratase / 3-hydroxybutyryl-CoA epimerase: NNL22_09030; 3-hydroxyacyl-CoA dehydrogenase / enoyl-CoA hydratase / 3-hydroxybutyryl-CoA epimerase / enoyl-CoA isomerase: fadB (NNL22_04870).
  (S)-3-Hydroxybutanoyl-CoA => Acetoacetyl-CoA. (S)-3-Hydroxybutanoyl-CoA + NAD+ <=> Acetoacetyl-CoA + NADH + H+ (R01975, EC 1.1.1.35). Catalysed by 3-hydroxyacyl-CoA dehydrogenase / enoyl-CoA hydratase / 3-hydroxybutyryl-CoA epimerase: NNL22_09030; 3-hydroxyacyl-CoA dehydrogenase / enoyl-CoA hydratase / 3-hydroxybutyryl-CoA epimerase / enoyl-CoA isomerase: fadB.
  Acetoacetyl-CoA => Acetyl-CoA. 2 Acetyl-CoA <=> CoA + Acetoacetyl-CoA (R00238, EC 2.3.1.9). Catalysed by acetyl-CoA C-acetyltransferase: NNL22_02445, NNL22_09025, NNL22_09770, NNL22_10470.

Compounds on the reference map, across all species
Acetyl-CoA; L-Tryptophan; Anthranilate; 2-Oxoadipate; L-Kynurenine; Indolepyruvate; Acetoacetyl-CoA; Tryptamine; Indole; Glutaryl-CoA; 3-Hydroxyanthranilate; Indole-3-acetaldehyde; 5-Hydroxy-L-tryptophan; Serotonin; Crotonoyl-CoA; Indole-3-acetate; Indole-3-ethanol; N-Acetylserotonin; 7,8-Dihydroxykynurenate; (S)-3-Hydroxybutanoyl-CoA; 7,8-Dihydro-7,8-dihydroxykynurenate; 4-(2-Aminophenyl)-2,4-dioxobutanoate; Melatonin; 4-Hydroxy-2-quinolinecarboxylic acid; 2-Aminophenol; 2-Aminophenoxazin-3-one; N-Acetylisatin; 2-Aminomuconate; N-Acetylindoxyl; Xanthurenic acid; (Indol-3-yl)acetamide; L-Formylkynurenine; 2,3-Dihydroxyindole; Indole-3-acetaldehyde oxime; 3-Indoleacetonitrile; 3-Hydroxy-L-kynurenine; (Indol-3-yl)glycolaldehyde; gamma-Oxalocrotonate; 2-Formylaminobenzaldehyde; Quinolinate; 2-Aminomuconate semialdehyde; 2-Amino-3-carboxymuconate semialdehyde; 5-Hydroxyindoleacetaldehyde; 5-Hydroxyindoleacetate; 3-Hydroxykynurenamine; 4,8-Dihydroxyquinoline; 5-Hydroxykynurenamine; 4,6-Dihydroxyquinoline; Cinnavalininate; 5-(3'-Carboxy-3'-oxopropenyl)-4,6-dihydroxypicolinate; Formyl-N-acetyl-5-methoxykynurenamine; 6-Hydroxymelatonin; 3-Methylindolepyruvate; 4-(2-Amino-3-hydroxyphenyl)-2,4-dioxobutanoate; 5-Hydroxyindolepyruvate; Formyl-5-hydroxykynurenamine; 5-Hydroxy-N-formylkynurenine; 5-Hydroxykynurenine; 4-(2-Amino-5-hydroxyphenyl)-2,4-dioxobutanoate; Formylanthranilate; 5-(2'-Formylethyl)-4,6-dihydroxypicolinate; 5-(2'-Carboxyethyl)-4,6-dihydroxypicolinate; 5-(3'-Carboxy-3'-oxopropyl)-4,6-dihydroxypicolinate; Indoxyl; 5-Methoxytryptamine; 5-Methoxyindoleacetate; 6-Hydroxykynurenate; 8-Methoxykynurenate; 3-Methoxyanthranilate; 5-Hydroxyindoleacetylglycine; 3-Methyldioxyindole; 2-Formaminobenzoylacetate; Glucobrassicin; N-Methylserotonin; N-Methyltryptamine; Skatole; Picolinic acid; Indolylmethylthiohydroximate; Indolylmethyl-desulfoglucosinolate; S-(Indolylmethylthiohydroximoyl)-L-cysteine; N-Hydroxyl-tryptamine; (R)-(Indol-3-yl)lactate; 2-Oxoindole-3-acetate

Related pathways
  Glycolysis / Gluconeogenesis; Benzoate degradation; Phenylalanine, tyrosine and tryptophan biosynthesis; Aminobenzoate degradation; Nicotinate and nicotinamide metabolism
